(R)-mevalonate biosynthesis in Chordeiles acutipennis

Class: Metabolic intermediate biosynthesis. Proteins placed by automatic annotation (unreviewed entries).

Sub-pathway: (R)-mevalonate from acetyl-CoA
Step 2 of 3: hydroxymethylglutaryl-CoA synthase (EC 2.3.3.10). Genes: Hmgcs2 (CHOACU_R03537, A0A7L0TVJ1), Hmgcs1 (CHOACU_R04133, A0A7L0UGC7)
  acetoacetyl-CoA + acetyl-CoA + H2O = (3S)-3-hydroxy-3-methylglutaryl-CoA + CoA + H(+) [RHEA:10188]
Step 3 of 3: hydroxymethylglutaryl-CoA reductase (NADPH) (EC 1.1.1.34). Genes: Hmgcr (CHOACU_R13151, A0A7L0UJ48)
  (R)-mevalonate + 2 NADP(+) + CoA = (3S)-3-hydroxy-3-methylglutaryl-CoA + 2 NADPH + 2 H(+) [RHEA:15989]
